1-deoxy-D-xylulose 5-phosphate biosynthesis in Comamonas serinivorans

Class: Metabolic intermediate biosynthesis. Proteins placed by automatic annotation (unreviewed entries).

Sub-pathway: 1-deoxy-D-xylulose 5-phosphate from D-glyceraldehyde 3-phosphate and pyruvate
Step 1 of 1: 1-deoxy-D-xylulose-5-phosphate synthase (EC 2.2.1.7). Genes: dxs (CCO03_11390, A0A1Y0ENJ0)
  D-glyceraldehyde 3-phosphate + pyruvate + H(+) = 1-deoxy-D-xylulose 5-phosphate + CO2 [RHEA:12605]
